# Ribosome - Helcococcus kunzii
KEGG pathway hku03010
Organism: Helcococcus kunzii (Prokaryotes > Bacteria > other Bacillota > Helcococcus)
Derived from the reference map by orthology, which does not show that the pathway is active here.
Only part of this genome's gene assignments is listed here.
Class: Genetic Information Processing > Translation

Genes:
* rplA (HIF96_01555): large subunit ribosomal protein L1 [K02863]
* rplK (HIF96_01550): large subunit ribosomal protein L11 [K02867]
* rplN (HIF96_05450): large subunit ribosomal protein L14 [K02874]
* rplO (HIF96_05405): large subunit ribosomal protein L15 [K02876]
* rplP (HIF96_05465): large subunit ribosomal protein L16 [K02878]
* rplQ (HIF96_05355): large subunit ribosomal protein L17 [K02879]
* rplR (HIF96_05420): large subunit ribosomal protein L18 [K02881]
* rplT (HIF96_04720): large subunit ribosomal protein L20 [K02887]
* rplU (HIF96_03075): large subunit ribosomal protein L21 [K02888]
* rplV (HIF96_05475): large subunit ribosomal protein L22 [K02890]
* rplW (HIF96_05490): large subunit ribosomal protein L23 [K02892]
* rplX (HIF96_05445): large subunit ribosomal protein L24 [K02895]
* rpmA (HIF96_03085): large subunit ribosomal protein L27 [K02899]
* rpmC (HIF96_05460): large subunit ribosomal protein L29 [K02904]
* rplC (HIF96_05500): large subunit ribosomal protein L3 [K02906]
* rpmD (HIF96_05410): large subunit ribosomal protein L30 [K02907]
* rpmE (HIF96_01210): large subunit ribosomal protein L31 [K02909]
* rpmF (HIF96_04275): large subunit ribosomal protein L32 [K02911]
* rpmG (HIF96_01535): large subunit ribosomal protein L33 [K02913]
* rpmH (HIF96_07925): large subunit ribosomal protein L34 [K02914]
* rpmI (HIF96_04725): large subunit ribosomal protein L35 [K02916]
* rpmJ (HIF96_05380): large subunit ribosomal protein L36 [K02919]
* rplE (HIF96_05440): large subunit ribosomal protein L5 [K02931]
* rplL (HIF96_01565): large subunit ribosomal protein L7/L12 [K02935]
* rpsA (HIF96_03615): small subunit ribosomal protein S1 [K02945]
* rpsK (HIF96_05370): small subunit ribosomal protein S11 [K02948]
* rpsL (HIF96_01760): small subunit ribosomal protein S12 [K02950]
* rpsM (HIF96_05375): small subunit ribosomal protein S13 [K02952]
* rpsO (HIF96_03485): small subunit ribosomal protein S15 [K02956]
* rpsP (HIF96_04235): small subunit ribosomal protein S16 [K02959]
* rpsQ (HIF96_05455): small subunit ribosomal protein S17 [K02961]
* rpsS (HIF96_05480): small subunit ribosomal protein S19 [K02965]
* rpsB (HIF96_03405): small subunit ribosomal protein S2 [K02967]
* rpsT (HIF96_06075): small subunit ribosomal protein S20 [K02968]
* rpsC (HIF96_05470): small subunit ribosomal protein S3 [K02982]
* rpsD (HIF96_05365): small subunit ribosomal protein S4 [K02986]
* rpsE (HIF96_05415): small subunit ribosomal protein S5 [K02988]
* rpsF (HIF96_00060): small subunit ribosomal protein S6 [K02990]
* rpsG (HIF96_01765): small subunit ribosomal protein S7 [K02992]
* rpsH (HIF96_05430): small subunit ribosomal protein S8 [K02994]
* rpsI (HIF96_05290): small subunit ribosomal protein S9 [K02996]
